Phenylalanine metabolism - Bifidobacterium thermophilum
KEGG pathway btp00360
Organism: Bifidobacterium thermophilum (Prokaryotes > Bacteria > Actinomycetota > Bifidobacterium)
Derived from the reference map by orthology, which does not show that the pathway is active here.
Class: Metabolism > Amino acid metabolism

[Reactions]
* Phenylpyruvate <=> L-Phenylalanine. L-Phenylalanine + 2-Oxoglutarate <=> Phenylpyruvate + L-Glutamate (R00694, EC 2.6.1.1, 2.6.1.9). Catalysed by aspartate aminotransferase: D805_1529; histidinol-phosphate aminotransferase: D805_0586, D805_1470.
* 2-Phenylacetamide => Phenylacetic acid. 2-Phenylacetamide + H2O <=> Phenylacetic acid + Ammonia (R02540, EC 3.5.1.4). Catalysed by amidase: D805_0911, D805_0926.
